AGORA2 Vibrio harveyi 1DA3: Vitamin B2 metabolism
Organism: Vibrio harveyi 1DA3
11 reactions and 17 genes.

1. 3,4-Dihydroxy-2-butanone-4-phosphate synthase, EC 4.1.99.12
   D-ribulose 5-phosphate(2-) => 3,4-dihydroxy-2-butanone 4-phosphate + Formate + H+  (cytosol)
   Genes: (Vibrio_harveyi_1DA3__.RAST.CDS.2932 or Vibrio_harveyi_1DA3__.RAST.CDS.396 or Vibrio_harveyi_1DA3__.RAST.CDS.4890 or Vibrio_harveyi_1DA3__.RAST.CDS.2126) and (Vibrio_harveyi_1DA3__.RAST.CDS.2126 or Vibrio_harveyi_1DA3__.RAST.CDS.886)

2. riboflavin synthase, EC 2.5.1.9
   4-(1-D-Ribitylamino)-5-aminouracil + 3,4-dihydroxy-2-butanone 4-phosphate => 6,7-Dimethyl-8-(1-D-ribityl)lumazine + 2 H2O + phosphate  (cytosol)
   Genes: Vibrio_harveyi_1DA3__.RAST.CDS.2125

3. riboflavin synthase, EC 2.5.1.9
   2 6,7-Dimethyl-8-(1-D-ribityl)lumazine => 4-(1-D-Ribitylamino)-5-aminouracil + Riboflavin  (cytosol)
   Genes: Vibrio_harveyi_1DA3__.RAST.CDS.2127

4. Riboflavin Kinase, EC 2.7.1.26
   ATP + Riboflavin => ADP + FMN + H+  (cytosol)
   Genes: Vibrio_harveyi_1DA3__.RAST.CDS.2003 and Vibrio_harveyi_1DA3__.RAST.CDS.2003

5. FMN Adenylyltransferase, EC 2.7.7.2
   ATP + FMN + H+ => FAD + Diphosphate  (cytosol)
   Genes: Vibrio_harveyi_1DA3__.RAST.CDS.2003 and Vibrio_harveyi_1DA3__.RAST.CDS.2003

6. Ferroxidase, EC 1.16.3.1
   4 Fe2+ + 4 H+ + O2 => 4 Fe3+ + 2 H2O  (cytosol)
   Genes: Vibrio_harveyi_1DA3__.RAST.CDS.791

7. GTP cyclohydrolase II, EC 3.5.4.25
   GTP + 3 H2O => 2,5-Diamino-6-hydroxy-4-(5-phosphoribosylamino)-pyrimidine + Formate + 2 H+ + Diphosphate  (cytosol)
   Genes: Vibrio_harveyi_1DA3__.RAST.CDS.396 or Vibrio_harveyi_1DA3__.RAST.CDS.2932 or Vibrio_harveyi_1DA3__.RAST.CDS.2126 or Vibrio_harveyi_1DA3__.RAST.CDS.4890

8. diaminohydroxyphosphoribosylaminopyrimidine deaminase, EC 3.5.4.26
   2,5-Diamino-6-hydroxy-4-(5-phosphoribosylamino)-pyrimidine + H2O + H+ => 5-Amino-6-(5-phosphoribosylamino)uracil + Ammonium  (cytosol)
   Genes: Vibrio_harveyi_1DA3__.RAST.CDS.2128 and (Vibrio_harveyi_1DA3__.RAST.CDS.3442 or Vibrio_harveyi_1DA3__.RAST.CDS.2128)

9. 5-amino-6-(5-phosphoribosylamino)uracil reductase, EC 1.1.1.193
   5-Amino-6-(5-phosphoribosylamino)uracil + H+ + NADPH => 5-Amino-6-(5-phosphoribitylamino)uracil + NADP+  (cytosol)
   Genes: Vibrio_harveyi_1DA3__.RAST.CDS.2128

10. GTP diphosphokinase, EC 2.7.6.5
   ATP + GTP => AMP + Guanosine 3-diphosphate 5-triphosphate + H+  (cytosol)
   Genes: Vibrio_harveyi_1DA3__.RAST.CDS.4272 or Vibrio_harveyi_1DA3__.RAST.CDS.5362

11. 5-Nucleotidase (dTMP), EC 3.1.3.35, 3.1.3.5, 3.1.3.89
   H2O + NMN => phosphate + N-Ribosylnicotinamide  (cytosol)
   Genes: Vibrio_harveyi_1DA3__.RAST.CDS.1007 or Vibrio_harveyi_1DA3__.RAST.CDS.4400 or Vibrio_harveyi_1DA3__.RAST.CDS.2965 or Vibrio_harveyi_1DA3__.RAST.CDS.1214

Genes: Vibrio_harveyi_1DA3__.RAST.CDS.2128, Vibrio_harveyi_1DA3__.RAST.CDS.2932, Vibrio_harveyi_1DA3__.RAST.CDS.396, Vibrio_harveyi_1DA3__.RAST.CDS.4890, Vibrio_harveyi_1DA3__.RAST.CDS.2126, Vibrio_harveyi_1DA3__.RAST.CDS.886, Vibrio_harveyi_1DA3__.RAST.CDS.3442, Vibrio_harveyi_1DA3__.RAST.CDS.791, Vibrio_harveyi_1DA3__.RAST.CDS.2003, Vibrio_harveyi_1DA3__.RAST.CDS.4272, Vibrio_harveyi_1DA3__.RAST.CDS.5362, Vibrio_harveyi_1DA3__.RAST.CDS.1007, Vibrio_harveyi_1DA3__.RAST.CDS.4400, Vibrio_harveyi_1DA3__.RAST.CDS.2965, Vibrio_harveyi_1DA3__.RAST.CDS.1214, Vibrio_harveyi_1DA3__.RAST.CDS.2125, Vibrio_harveyi_1DA3__.RAST.CDS.2127